Histidine metabolism in Pseudomonas azotifigens DSM 17556
Subsystem of EMBL GEMs Pseudomonas azotifigens DSM 17556, a genome-scale metabolic model of Pseudomonas azotifigens DSM 17556. It holds 14 reactions and 14 genes.
The model file names no subsystems; reactions are grouped by the subsystem or pathway that their identifiers have in BiGG, VMH, KEGG or MetaCyc, so a group may be only a fragment of its pathway.

reaction | equation | compartment | EC | gene rule | PMID
ALLTAHr: Allantoate amidinohydrolase  reversible | Allantoate + H2O <=> (-)-Ureidoglycolate + Urea | cytosol | 3.5.3.4 | WP_028239746.1 | -
FGLU: Formimidoylglutamase | H+ + H2O + N-Formimidoyl-L-glutamate => L-Glutamate + Formamide | cytosol | 3.5.3.8 | - | -
HSTPT: Histidinol-phosphate transaminase | L-Glutamate + 3-(Imidazol-4-yl)-2-oxopropyl phosphate => 2-Oxoglutarate + L-Histidinol phosphate | cytosol | 2.6.1.9 | WP_028240295.1 | -
HISTP: Histidinol-phosphatase | H2O + L-Histidinol phosphate => L-Histidinol + Phosphate | cytosol | 3.1.3.15 | WP_028239282.1 or WP_028241497.1 | -
HISTD: Histidinol dehydrogenase | H2O + L-Histidinol + 2 NAD+ => 3 H+ + L-Histidine + 2 NADH | cytosol | 1.1.1.23 | WP_028240294.1 | -
HISDr: Histidase r | L-Histidine => Ammonium + Urocanate | cytosol | 4.3.1.3 | WP_028238180.1 | -
URCN: Urocanase | H2O + Urocanate => 4-Imidazolone-5-propanoate | cytosol | 4.2.1.49 | - | -
PRPPS: Phosphoribosylpyrophosphate synthetase | ATP + Alpha-D-Ribose 5-phosphate <=> AMP + H+ + 5-Phospho-alpha-D-ribose 1-diphosphate | cytosol | 2.7.6.1 | WP_028239664.1 | -
ATPPRT: ATP phosphoribosyltransferase | ATP + 5-Phospho-alpha-D-ribose 1-diphosphate => Diphosphate + 1-(5-Phosphoribosyl)-ATP | cytosol | 2.4.2.17 | WP_028240293.1 | -
PRATPP: Phosphoribosyl-ATP pyrophosphatase | H2O + 1-(5-Phosphoribosyl)-ATP => H+ + Diphosphate + 1-(5-Phosphoribosyl)-AMP | cytosol | 3.6.1.31 | WP_028238219.1 | -
PRAMPC: Phosphoribosyl-AMP cyclohydrolase | H2O + 1-(5-Phosphoribosyl)-AMP => 1-(5-Phosphoribosyl)-5-[(5-phosphoribosylamino)methylideneamino]imidazole-4-carboxamide | cytosol | 3.5.4.19 | WP_028238218.1 | -
PRMICI: 1-(5-phosphoribosyl)-5-[(5-phosphoribosylamino)methylideneamino)imidazole-4-carboxamide isomerase | 1-(5-Phosphoribosyl)-5-[(5-phosphoribosylamino)methylideneamino]imidazole-4-carboxamide <=> 5-[(5-phospho-1-deoxyribulos-1-ylamino)methylideneamino]-1-(5-phosphoribosyl)imidazole-4-carboxamide | cytosol | 5.3.1.16 | WP_028238305.1 | -
IG3PS: Imidazole-glycerol-3-phosphate synthase | L-Glutamine + 5-[(5-phospho-1-deoxyribulos-1-ylamino)methylideneamino]-1-(5-phosphoribosyl)imidazole-4-carboxamide => 5-Amino-1-(5-Phospho-D-ribosyl)imidazole-4-carboxamide + D-erythro-1-(Imidazol-4-yl)glycerol 3-phosphate + L-Glutamate + H+ | cytosol | 4.1.3.- | WP_028238304.1 and WP_028238306.1 | -
IGPDH: Imidazoleglycerol-phosphate dehydratase | D-erythro-1-(Imidazol-4-yl)glycerol 3-phosphate => H2O + 3-(Imidazol-4-yl)-2-oxopropyl phosphate | cytosol | 4.2.1.19 | WP_028238307.1 | -